Benzoate degradation - Limosilactobacillus panis
KEGG pathway lpas00362
Organism: Limosilactobacillus panis (Prokaryotes > Bacteria > Bacilli > Limosilactobacillus)
The steps and any description are KEGG's general ones. This genome's genes are matched to them by orthology.
Class: Metabolism > Xenobiotics biodegradation and metabolism

## Reactions
  2-Hydroxymuconate <=> gamma-Oxalocrotonate (R03966, EC 5.3.2.6). Catalysed by 4-oxalocrotonate tautomerase: KZE55_06225.
  2-Carboxy-2,5-dihydro-5-oxofuran-2-acetate <=> 2-Oxo-2,3-dihydrofuran-5-acetate. 2-Carboxy-2,5-dihydro-5-oxofuran-2-acetate <=> 2-Oxo-2,3-dihydrofuran-5-acetate + CO2 (R03470, EC 4.1.1.44). Catalysed by 4-carboxymuconolactone decarboxylase: KZE55_05725.
  (S)-3-Hydroxybutanoyl-CoA => Acetoacetyl-CoA. (S)-3-Hydroxybutanoyl-CoA + NADP+ <=> Acetoacetyl-CoA + NADPH + H+ (R01976, EC 1.1.1.157). Catalysed by 3-hydroxybutyryl-CoA dehydrogenase: KZE55_03440.
  Acetoacetyl-CoA => Acetyl-CoA. 2 Acetyl-CoA <=> CoA + Acetoacetyl-CoA (R00238, EC 2.3.1.9). Catalysed by acetyl-CoA C-acetyltransferase: KZE55_00620.
  Benzoate => (1R,6S)-1,6-Dihydroxycyclohexa-2,4-diene-1-carboxylate. Benzoate + NADH + H+ + Oxygen <=> (1R,6S)-1,6-Dihydroxycyclohexa-2,4-diene-1-carboxylate + NAD+ (R05621, EC 1.14.12.10). Catalysed by benzoate/toluate 1,2-dioxygenase reductase component: KZE55_09900.
  Benzoate => (1R,6S)-1,6-Dihydroxycyclohexa-2,4-diene-1-carboxylate. Benzoate + NADPH + H+ + Oxygen <=> (1R,6S)-1,6-Dihydroxycyclohexa-2,4-diene-1-carboxylate + NADP+ (R05622, EC 1.14.12.10). Catalysed by benzoate/toluate 1,2-dioxygenase reductase component: KZE55_09900.
